MapMan bin: Lipid metabolism > fatty acid metabolism > plastidial fatty acid synthase (ptFAS) system > ketoacyl-ACP synthase (ptKAS) activities
Species: Lotus japonicus
Database: MapMan bin assignment (MapMan store resource 543)
Identifier: 5.1.4.2
Parent bin: Lipid metabolism > fatty acid metabolism > plastidial fatty acid synthase (ptFAS) system
Child terms with annotated genes: Lipid metabolism > fatty acid metabolism > plastidial fatty acid synthase (ptFAS) system > ketoacyl-ACP synthase (ptKAS) activities > ketoacyl-ACP synthase I (3); Lipid metabolism > fatty acid metabolism > plastidial fatty acid synthase (ptFAS) system > ketoacyl-ACP synthase (ptKAS) activities > ketoacyl-ACP synthase II (2); Lipid metabolism > fatty acid metabolism > plastidial fatty acid synthase (ptFAS) system > ketoacyl-ACP synthase (ptKAS) activities > ketoacyl-ACP synthase III (1)

Lipid metabolism > fatty acid metabolism > plastidial fatty acid synthase (ptFAS) system > ketoacyl-ACP synthase (ptKAS) activities > ketoacyl-ACP synthase I (3):
lotjagi4g1v0024200, lotjagi4g1v0437100, lotjagi4g1v0437200

Lipid metabolism > fatty acid metabolism > plastidial fatty acid synthase (ptFAS) system > ketoacyl-ACP synthase (ptKAS) activities > ketoacyl-ACP synthase II (2):
lotjagi6g1v0221600, lotjagi4g1v0321700

Lipid metabolism > fatty acid metabolism > plastidial fatty acid synthase (ptFAS) system > ketoacyl-ACP synthase (ptKAS) activities > ketoacyl-ACP synthase III (1):
lotjagi3g1v0004000
